Pectin degradation in Nocardiopsis alborubida

Class: Glycan metabolism. Proteins placed by automatic annotation (unreviewed entries).

Sub-pathway: 2-dehydro-3-deoxy-D-gluconate from pectin
Step 1 of 5: pectinesterase (EC 3.1.1.11). Genes: HGB44_17170 (A0A7X6RRK8)
  [(1->4)-alpha-D-galacturonosyl methyl ester](n) + n H2O = [(1->4)-alpha-D-galacturonosyl](n) + n methanol + n H(+) [RHEA:22380]
